Carbohydrate-active enzymes of one genome, by CAZy family (locus or protein name [GenBank protein]).
Glycoside Hydrolases (GH) in 46 proteins; GlycosylTransferases (GT) in 149 proteins; Auxiliary Activitys (AA) in 3 proteins; Carbohydrate-Binding Modules (CBM) in 21 proteins

GH2
  BATHY1_LOCUS1546 [CAL6299334.1]
GH5
  BATHY1_LOCUS6540 [CAL6420329.1]
  BATHY1_LOCUS2449 [CAL6322295.1]
  BATHY1_LOCUS1568 [CAL6300036.1]
GH13
  BATHY1_LOCUS6296 [CAL6414323.1]
  BATHY1_LOCUS3618 [CAL6350300.1]
GH14
  BATHY1_LOCUS6912 [CAL6430167.1]
  BATHY1_LOCUS3301 [CAL6342848.1]
  BATHY1_LOCUS7084 [CAL6434195.1]
GH18
  BATHY1_LOCUS2089 [CAL6313527.1]
GH28
  BATHY1_LOCUS2982 [CAL6335008.1]
GH31
  BATHY1_LOCUS3274 [CAL6341922.1]
  BATHY1_LOCUS5798 [CAL6402229.1]
  BATHY1_LOCUS3159 [CAL6339190.1]
GH33
  BATHY1_LOCUS4891 [CAL6380748.1]
  BATHY1_LOCUS2209 [CAL6316386.1]
  BATHY1_LOCUS6731 [CAL6424752.1]
GH36
  BATHY1_LOCUS5104 (fragment) [CAL6385812.1]
GH37
  BATHY1_LOCUS4343 [CAL6367301.1]
GH47
  BATHY1_LOCUS4122 (fragment) [CAL6362237.1]
  BATHY1_LOCUS1153 (fragment) [CAL6289968.1]
  BATHY1_LOCUS2561 [CAL6325034.1]
GH77
  BATHY1_LOCUS1222 [CAL6291630.1]
GHnc
  BATHY1_LOCUS691 [CAL6279543.1]
  BATHY1_LOCUS5592 [CAL6397524.1]
  BATHY1_LOCUS5545 [CAL6396370.1]
  BATHY1_LOCUS1748 [CAL6305399.1]
  BATHY1_LOCUS5441 [CAL6393841.1]
  BATHY1_LOCUS2865 [CAL6332229.1]
  BATHY1_LOCUS3125 [CAL6338396.1]
  BATHY1_LOCUS6648 [CAL6422893.1]
  BATHY1_LOCUS2004 [CAL6311587.1]
  BATHY1_LOCUS6412 [CAL6417256.1]
  BATHY1_LOCUS1991 [CAL6311261.1]
  BATHY1_LOCUS1451 [CAL6297486.1]
  BATHY1_LOCUS283 [CAL6275332.1]
  BATHY1_LOCUS4522 [CAL6371812.1]
  BATHY1_LOCUS1989 [CAL6311209.1]
  BATHY1_LOCUS2988 [CAL6335132.1]
  BATHY1_LOCUS4408 [CAL6369017.1]
GT1
  BATHY1_LOCUS6309 [CAL6414616.1]
  BATHY1_LOCUS3486 (fragment) [CAL6347260.1]
GT2
  BATHY1_LOCUS760 [CAL6280309.1]
  BATHY1_LOCUS1037 (fragment) [CAL6287328.1]
  BATHY1_LOCUS2876 [CAL6332482.1]
  BATHY1_LOCUS410 [CAL6278824.1]
  BATHY1_LOCUS3823 [CAL6354942.1]
  BATHY1_LOCUS3178 [CAL6339624.1]
  BATHY1_LOCUS3140 [CAL6338745.1]
  BATHY1_LOCUS5474 [CAL6394644.1]
GT4
  BATHY1_LOCUS1326 [CAL6294201.1]
  BATHY1_LOCUS3472 [CAL6346929.1]
  BATHY1_LOCUS5959 [CAL6406352.1]
  BATHY1_LOCUS1561 [CAL6299764.1]
  BATHY1_LOCUS4707 [CAL6376185.1]
  BATHY1_LOCUS5695 [CAL6399845.1]
  BATHY1_LOCUS3661 (fragment) [CAL6351255.1]
GT4+GT2
  BATHY1_LOCUS957 [CAL6285384.1]
GT4+GT41
  BATHY1_LOCUS2775 (fragment) [CAL6330137.1]
GT5
  BATHY1_LOCUS5179 [CAL6387629.1]
  BATHY1_LOCUS6938 [CAL6430819.1]
  BATHY1_LOCUS2140 [CAL6314720.1]
GT5+CBM53+CBM53+CBM53+GT5
  BATHY1_LOCUS2254 [CAL6317533.1]
GT8
  BATHY1_LOCUS4745 [CAL6377028.1]
GT20
  BATHY1_LOCUS6079 [CAL6409308.1]
  BATHY1_LOCUS2830 [CAL6331401.1]
GT21
  BATHY1_LOCUS1379 [CAL6295435.1]
GT22
  BATHY1_LOCUS4954 [CAL6382248.1]
  BATHY1_LOCUS1173 [CAL6290437.1]
  BATHY1_LOCUS4001 [CAL6359412.1]
GT24
  BATHY1_LOCUS2739 [CAL6329283.1]
GT28
  BATHY1_LOCUS1555 [CAL6299565.1]
GT29
  BATHY1_LOCUS3326 [CAL6343442.1]
GT32
  BATHY1_LOCUS331 [CAL6276429.1]
  BATHY1_LOCUS399 [CAL6278813.1]
GT33
  BATHY1_LOCUS2079 [CAL6313294.1]
GT34
  BATHY1_LOCUS3377 [CAL6344673.1]
  BATHY1_LOCUS186 [CAL6273018.1]
GT35
  BATHY1_LOCUS1385 (fragment) [CAL6295552.1]
  BATHY1_LOCUS2519 [CAL6323897.1]
GT47
  BATHY1_LOCUS3200 (fragment) [CAL6340148.1]
  BATHY1_LOCUS1259 [CAL6292526.1]
  BATHY1_LOCUS1376 [CAL6295384.1]
  BATHY1_LOCUS2694 (fragment) [CAL6328221.1]
  BATHY1_LOCUS3387 (fragment) [CAL6344871.1]
  BATHY1_LOCUS4534 (fragment) [CAL6372081.1]
GT48
  BATHY1_LOCUS3674 (fragment) [CAL6351490.1]
GT49
  BATHY1_LOCUS367 [CAL6277371.1]
GT50
  BATHY1_LOCUS6445 [CAL6418014.1]
GT58
  BATHY1_LOCUS5411 (fragment) [CAL6393097.1]
GT64
  BATHY1_LOCUS2559 (fragment) [CAL6324985.1]
  BATHY1_LOCUS2286 (fragment) [CAL6318288.1]
GT66
  BATHY1_LOCUS4200 [CAL6363952.1]
GT71
  BATHY1_LOCUS2881 [CAL6332614.1]
GT76
  BATHY1_LOCUS6788 [CAL6426153.1]
GT77
  BATHY1_LOCUS5789 [CAL6402010.1]
  BATHY1_LOCUS1746 [CAL6305353.1]
  BATHY1_LOCUS34 [CAL6269438.1]
  BATHY1_LOCUS4319 [CAL6366706.1]
  BATHY1_LOCUS5948 [CAL6406100.1]
GT95
  BATHY1_LOCUS6162 [CAL6411244.1]
  BATHY1_LOCUS3743 [CAL6353077.1]
  BATHY1_LOCUS6197 [CAL6412057.1]
  BATHY1_LOCUS1458 [CAL6297644.1]
GT96
  BATHY1_LOCUS3010 [CAL6335600.1]
  BATHY1_LOCUS5791 [CAL6402059.1]
GT116
  BATHY1_LOCUS5155 (fragment) [CAL6387015.1]
GTnc
  BATHY1_LOCUS2304 [CAL6318741.1]
  BATHY1_LOCUS1617 (fragment) [CAL6301375.1]
  BATHY1_LOCUS352 [CAL6276968.1]
  BATHY1_LOCUS3878 [CAL6356473.1]
  BATHY1_LOCUS6527 [CAL6420033.1]
  BATHY1_LOCUS1940 [CAL6310040.1]
  BATHY1_LOCUS6755 [CAL6425340.1]
  BATHY1_LOCUS1071 [CAL6288022.1]
  BATHY1_LOCUS2835 [CAL6331505.1]
  BATHY1_LOCUS3757 [CAL6353363.1]
  BATHY1_LOCUS3110 [CAL6338022.1]
  BATHY1_LOCUS4935 [CAL6381794.1]
  BATHY1_LOCUS2798 [CAL6330655.1]
  BATHY1_LOCUS2577 (fragment) [CAL6325383.1]
  BATHY1_LOCUS3119 [CAL6338237.1]
  BATHY1_LOCUS35 [CAL6269463.1]
  BATHY1_LOCUS7033 [CAL6433016.1]
  BATHY1_LOCUS422 [CAL6278836.1]
  BATHY1_LOCUS5953 [CAL6406217.1]
  BATHY1_LOCUS3155 [CAL6339094.1]
  BATHY1_LOCUS6853 [CAL6428703.1]
  BATHY1_LOCUS2405 [CAL6321209.1]
  BATHY1_LOCUS3554 [CAL6348865.1]
  BATHY1_LOCUS2614 [CAL6326357.1]
  BATHY1_LOCUS6702 [CAL6424075.1]
  BATHY1_LOCUS3423 [CAL6345721.1]
  BATHY1_LOCUS4199 [CAL6363925.1]
  BATHY1_LOCUS2558 (fragment) [CAL6324962.1]
  BATHY1_LOCUS2307 (fragment) [CAL6318800.1]
  BATHY1_LOCUS5583 [CAL6397299.1]
  BATHY1_LOCUS207 (fragment) [CAL6273477.1]
  BATHY1_LOCUS2380 [CAL6320513.1]
  BATHY1_LOCUS5456 [CAL6394197.1]
  BATHY1_LOCUS4204 [CAL6364055.1]
  BATHY1_LOCUS600 [CAL6279174.1]
  BATHY1_LOCUS267 [CAL6274972.1]
  BATHY1_LOCUS1887 [CAL6308690.1]
  BATHY1_LOCUS6534 [CAL6420185.1]
  BATHY1_LOCUS6623 [CAL6422282.1]
  BATHY1_LOCUS892 [CAL6283867.1]
  BATHY1_LOCUS5858 [CAL6403831.1]
  BATHY1_LOCUS5465 [CAL6394420.1]
  BATHY1_LOCUS5700 [CAL6399970.1]
  BATHY1_LOCUS2668 [CAL6327611.1]
  BATHY1_LOCUS316 [CAL6276088.1]
  BATHY1_LOCUS5417 [CAL6393241.1]
  BATHY1_LOCUS6823 [CAL6427928.1]
  BATHY1_LOCUS2015 [CAL6311844.1]
  BATHY1_LOCUS5649 [CAL6398756.1]
  BATHY1_LOCUS2205 [CAL6316304.1]
  BATHY1_LOCUS2133 (fragment) [CAL6314551.1]
  BATHY1_LOCUS2220 [CAL6316626.1]
  BATHY1_LOCUS665 [CAL6279419.1]
  BATHY1_LOCUS4071 [CAL6361115.1]
  BATHY1_LOCUS5594 [CAL6397572.1]
  BATHY1_LOCUS4366 [CAL6367853.1]
  BATHY1_LOCUS2768 [CAL6329967.1]
  BATHY1_LOCUS839 [CAL6282631.1]
  BATHY1_LOCUS4223 [CAL6364489.1]
  BATHY1_LOCUS3356 [CAL6344168.1]
  BATHY1_LOCUS495 [CAL6278953.1]
  BATHY1_LOCUS2038 [CAL6312368.1]
  BATHY1_LOCUS786 [CAL6281373.1]
  BATHY1_LOCUS255 (fragment) [CAL6274650.1]
  BATHY1_LOCUS4049 [CAL6360567.1]
  BATHY1_LOCUS3839 (fragment) [CAL6355336.1]
  BATHY1_LOCUS861 [CAL6283137.1]
  BATHY1_LOCUS7140 [CAL6435478.1]
  BATHY1_LOCUS3563 [CAL6349060.1]
  BATHY1_LOCUS7034 [CAL6433022.1]
  BATHY1_LOCUS6780 [CAL6425961.1]
  BATHY1_LOCUS5722 [CAL6400497.1]
  BATHY1_LOCUS1088 [CAL6288444.1]
  BATHY1_LOCUS2315 [CAL6318978.1]
  BATHY1_LOCUS4470 [CAL6370539.1]
  BATHY1_LOCUS5343 [CAL6391355.1]
GTnc+GT2
  BATHY1_LOCUS100 [CAL6270953.1]
AA2
  BATHY1_LOCUS3325 (fragment) [CAL6343418.1]
AAnc
  BATHY1_LOCUS3414 [CAL6345505.1]
  BATHY1_LOCUS4425 [CAL6369401.1]
CBM1+CBM1+CBM1+CBM1
  BATHY1_LOCUS2909 [CAL6333279.1]
CBM20
  BATHY1_LOCUS409 [CAL6278823.1]
  BATHY1_LOCUS5062 [CAL6384817.1]
  BATHY1_LOCUS4942 [CAL6381957.1]
CBM41+CBM48+GH13
  BATHY1_LOCUS6475 [CAL6418743.1]
CBM45
  BATHY1_LOCUS4485 [CAL6370893.1]
CBM45+CBM45
  BATHY1_LOCUS2358 [CAL6319980.1]
CBM45+CBM45+GH13
  BATHY1_LOCUS451 [CAL6278866.1]
CBM48
  BATHY1_LOCUS5987 [CAL6407037.1]
  BATHY1_LOCUS581 [CAL6279125.1]
CBM48+GH13
  BATHY1_LOCUS5567 [CAL6396906.1]
  BATHY1_LOCUS893 [CAL6283892.1]
  BATHY1_LOCUS1978 [CAL6310955.1]
  BATHY1_LOCUS6630 [CAL6422453.1]
CBM50+CBM20
  BATHY1_LOCUS6437 [CAL6417819.1]
CBM53+CBM53+GT5
  BATHY1_LOCUS5198 (fragment) [CAL6388077.1]
  BATHY1_LOCUS2041 [CAL6312440.1]
CBM96+CBM96
  BATHY1_LOCUS6697 [CAL6423974.1]

Together, these records describe Bathycoccus prasinos G2.